One subsystem of EMBL GEMs Desulfatiglans anilini DSM 4660, a genome-scale metabolic model of Desulfatiglans anilini DSM 4660: 4 reactions and 12 genes.
The model file names no subsystems; reactions are grouped by the subsystem or pathway that their identifiers have in BiGG, VMH, KEGG or MetaCyc, so a group may be only a fragment of its pathway.

1. CODH/Acetyl-CoA synthase (Wood-Ljundahl)
   CO2 + CoA + H+ + Ferredoxin (reduced form 4:2) + Methylcorrinoid iron sulfur protein → Acetyl-CoA + H2O + Ferredoxin (oxidized form 4:2) + Corrinoid Iron sulfur protein  (cytosol)
   Genes: WP_028319828.1 and WP_028319829.1 and WP_028319831.1 and WP_028319832.1 and WP_028319849.1 and WP_028319858.1 and WP_028321319.1 and WP_035254079.1

2. Methyltetrahydrofolate:corrinoid/iron-sulfur protein methyltransferase (MeTr)
   5-Methyltetrahydrofolate + Corrinoid Iron sulfur protein ⇌ 5,6,7,8-Tetrahydrofolate + Methylcorrinoid iron sulfur protein  (cytosol)
   Genes: WP_028319827.1

3. 5,10-methylenetetrahydrofolate reductase (Ferredoxin) Electron bifurcating
   H+ + 5,10-Methylenetetrahydrofolate + 2 NADH + Ferredoxin (oxidized form 4:2) ⇌ 5-Methyltetrahydrofolate + 2 NAD+ + Ferredoxin (reduced form 4:2)  (cytosol)
   Genes: WP_028320269.1 and WP_028320270.1

4. Formate Dehydrogenase(Ferredoxin dependent)
   CO2 + H+ + Ferredoxin (reduced form 4:2) → Formate + Ferredoxin (oxidized form 4:2)  (cytosol)
   Genes: WP_084516783.1

Subsystem: Wood Ljungadhl Pathway